Coenzymes and prosthetic groups in Chloroflexus aurantiacus J 10 fl
Subsystem of EMBL GEMs Chloroflexus aurantiacus J 10 fl, a genome-scale metabolic model of Chloroflexus aurantiacus J 10 fl. It holds 3 reactions and 2 genes.
The model file names no subsystems; reactions are grouped by the subsystem or pathway that their identifiers have in BiGG, VMH, KEGG or MetaCyc, so a group may be only a fragment of its pathway.

- 2 S-Adenosyl-L-methionine + Uroporphyrinogen III → 2 S-Adenosyl-L-homocysteine + 2 H+ + Dihydrosirohydrochlorin in the cytosol. Uroporphyrinogen methyltransferase (EC 2.1.1.107), encoded by YP_001634316.1.
- NAD+ + Dihydrosirohydrochlorin → H+ + NADH + Sirohydrochlorin in the cytosol. Sirohydrochlorin dehydrogenase  NAD (EC 1.3.1.76), no gene assigned.
- Fe2+ + Sirohydrochlorin → 2 H+ + Siroheme in the cytosol. Sirohydrochlorin ferrochetalase (EC 4.99.1.4), encoded by YP_001636167.1.

Genes: YP_001636167.1, YP_001634316.1